One subsystem of AGORA2 Lactobacillus kalixensis DSM 16043, a genome-scale metabolic model of Lactobacillus kalixensis DSM 16043, version 2.01: 4 reactions and 6 genes.
Reactions are grouped by the subsystem they have in other AGORA2 strains.

- Adenine + 5-Phospho-alpha-D-ribose 1-diphosphate -> AMP + Diphosphate in the cytoplasm. Adenine Phosphoribosyltransferase (EC 2.4.2.7, 2.4.2.8), encoded by FC46_RS03420. Rhea 16612; KEGG R00190; MetaNetX MNXR95482.
- Guanine + 5-Phospho-alpha-D-ribose 1-diphosphate -> GMP + Diphosphate in the cytoplasm. Guanine Phosphoribosyltransferase (EC 2.4.2.22, 2.4.2.7, 2.4.2.8), encoded by FC46_RS00380 or FC46_RS02205. Rhea 25427; KEGG R01229; MetaNetX MNXR100409.
- Hypoxanthine + 5-Phospho-alpha-D-ribose 1-diphosphate -> IMP + Diphosphate in the cytoplasm. Hypoxanthine Phosphoribosyltransferase (Hypoxanthine) (EC 2.4.2.8), encoded by FC46_RS02205 or FC46_RS00380. Rhea 17976; KEGG R01132; MetaNetX MNXR100752.
- 5-Phospho-alpha-D-ribose 1-diphosphate + uracil -> Diphosphate + UMP in the cytoplasm. uracil phosphoribosyltransferase (EC 2.4.2.9), encoded by (FC46_RS00450 or FC46_RS07680) and (FC46_RS07680 or FC46_RS00450 or FC46_RS01185). KEGG R00966; MetaNetX MNXR105142.

Subsystem: Nucleotide salvage pathway